Pathway: ABC transporters - Polynucleobacter paludilacus
KEGG pathway ppal02010
Organism: Polynucleobacter paludilacus (Prokaryotes > Bacteria > Betaproteobacteria > Polynucleobacter)
Genes are placed on KEGG's reference pathway by orthology. The organism may not use every step.
Class: Environmental Information Processing > Membrane transport

The ATP-binding cassette (ABC) transporters form one of the largest known protein families, and are widespread in bacteria, archaea, and eukaryotes. They couple ATP hydrolysis to active transport of a wide variety of substrates such as ions, sugars, lipids, sterols, peptides, proteins, and drugs. The structure of a prokaryotic ABC transporter usually consists of three components; typically two integral membrane proteins each having six transmembrane segments, two peripheral proteins that bind and hydrolyze ATP, and a periplasmic (or lipoprotein) substrate-binding protein. Many of the genes for the three components form operons as in fact observed in many bacterial and archaeal genomes. On the other hand, in a typical eukaryotic ABC transporter, the membrane spanning protein and the ATP-binding protein are fused, forming a multi-domain protein with the membrane-spanning domain (MSD) and the nucleotide-binding domain (NBD).

Interactions and regulation (reference wiring, genes placed by orthology):
Key: -> activation, -| inhibition, => induced expression, =| repressed expression, --- binding, -+- dissociation, ..> indirect effect, -/- lost interaction, ... state change.
Orthophosphate is linked to the complex of pstB + pstA + pstC + pstS/AOC06_02675 [pstS]/AOC06_02680 [pstS] (relation type not given)
Tungstate is linked to the complex of AOC06_03195 [tupB] + AOC06_03340 [tupA] (relation type not given)
Molybdate is linked to the complex of modB + modA (relation type not given)
Lipoprotein is linked to the complex of AOC06_02905 [lolD] + AOC06_02900 [lolC_E_F] (relation type not given)
Lipopolysaccharide is linked to the complex of lptB + lptG + lptF (relation type not given)
Heme is linked to the complex of ccmA + ccmB + ccsA (relation type not given)
L-Valine/L-Leucine/L-Isoleucine is linked to the complex of AOC06_00035 [livF]/AOC06_01935 [livF] + AOC06_01930 [livG]/AOC06_00030 [livG] + AOC06_00050 [livM]/AOC06_01930 [livG] + AOC06_00045 [livH]/AOC06_01925 [livH] + AOC06_00040 [livK]/AOC06_01920 [livK] (relation type not given)
Phospholipid is linked to the complex of AOC06_05630 [mlaF]/AOC06_00515 [mlaF] + mlaE/AOC06_05635 [mlaE] + AOC06_00535 [mlaC] + mlaD/AOC06_05625 [mlaD] + AOC06_00540 [mlaB] (relation type not given)

Genes:
AOC06_03340: substrate-binding domain-containing protein [K05772]
AOC06_03195: ABC transporter permease [K05773]
modA (AOC06_05780): molybdate ABC transporter substrate-binding protein [K02020]
modB (AOC06_04330): molybdate ABC transporter permease subunit [K02018]
AOC06_00535: ABC transporter substrate-binding protein [K07323]
mlaD (AOC06_00525): outer membrane lipid asymmetry maintenance protein MlaD [K02067]
AOC06_05625: MCE family protein [K02067]
mlaE (AOC06_00520): lipid asymmetry maintenance ABC transporter permease subunit MlaE [K02066]
AOC06_05635: ABC transporter permease [K02066]
AOC06_00540: STAS domain-containing protein [K07122]
AOC06_05630: ATP-binding cassette domain-containing protein [K02065]
AOC06_00515: ABC transporter ATP-binding protein [K02065]
AOC06_02675: phosphate ABC transporter substrate-binding protein [K02040]
AOC06_02680: phosphate ABC transporter substrate-binding protein [K02040]
pstS (AOC06_05345): phosphate ABC transporter substrate-binding protein PstS [K02040]
pstC (AOC06_05340): phosphate ABC transporter permease subunit PstC [K02037]
pstA (AOC06_05335): phosphate ABC transporter permease PstA [K02038]
pstB (AOC06_05330): phosphate ABC transporter ATP-binding protein PstB [K02036; EC 7.3.2.1]
AOC06_00040: ABC transporter substrate-binding protein [K01999]
AOC06_01920: ABC transporter substrate-binding protein [K01999]
AOC06_00045: branched-chain amino acid ABC transporter permease [K01997]
AOC06_01925: branched-chain amino acid ABC transporter permease [K01997]
AOC06_00050: branched-chain amino acid ABC transporter permease [K01998]
AOC06_01930: branched-chain amino acid ABC transporter ATP-binding protein/permease [K01995, K01998]
AOC06_00030: ABC transporter ATP-binding protein [K01995]
AOC06_00035: ABC transporter ATP-binding protein [K01996]
AOC06_01935: ABC transporter ATP-binding protein [K01996]
AOC06_06070: ABC transporter substrate-binding protein [K13893]
yejB (AOC06_06065): microcin C ABC transporter permease YejB [K13894]
AOC06_06060: ABC transporter permease [K13895]
AOC06_06055: ABC transporter ATP-binding protein [K13896]
AOC06_02900: lipoprotein-releasing ABC transporter permease subunit [K09808]
AOC06_02905: ABC transporter ATP-binding protein [K09810; EC 7.6.2.-]
ccmD (AOC06_06765): heme exporter protein CcmD [K02196]
ccsA (AOC06_06770): cytochrome c biogenesis protein CcsA [K02195]
ccmB (AOC06_06775): heme exporter protein CcmB [K02194]
ccmA (AOC06_06780): cytochrome c biogenesis heme-transporting ATPase CcmA [K02193; EC 7.6.2.5]
lptF (AOC06_02355): LPS export ABC transporter permease LptF [K07091]
lptG (AOC06_02350): LPS export ABC transporter permease LptG [K11720]
lptB (AOC06_07930): LPS export ABC transporter ATP-binding protein [K06861; EC 7.5.2.5]
msbA (AOC06_02285): lipid A export permease/ATP-binding protein MsbA [K11085; EC 7.5.2.6]
AOC06_07825: ABC transporter ATP-binding protein/permease [K24821]

Compounds on the reference map, across all species:
Orthophosphate; L-Glutamate; D-Glucose; Heme; Manganese; Glycine; Zinc cation; L-Alanine; L-Lysine; L-Aspartate; Glutathione; Sulfate; L-Arginine; L-Glutamine; L-Serine; Copper; L-Ornithine; L-Phenylalanine; Urea; Nitrite; Sucrose; sn-Glycerol 3-phosphate; D-Fructose; Oligopeptide; Dipeptide; Choline; Glycerol; Biotin; D-Ribose; L-Leucine; Putrescine; L-Histidine; myo-Inositol; N-Acetyl-D-glucosamine; L-Proline; L-Amino acid; D-Mannose; Cobalt ion; D-Xylose; L-Valine; Cellobiose; L-Threonine; Maltose; Adenosine; Lactose; Nitrate; Taurine; Riboflavin; L-Arabinose; HCO3-; Nickel; Inosine; Uridine; Spermidine; Thiosulfate; Deoxyguanosine; D-Galacturonate; Lipopolysaccharide; Thiamine; Xylitol; Guanosine; Mannitol; L-Isoleucine; 5-Aminolevulinate; Pectate; Cytidine; Carnitine; L-Cystine; Raffinose; Erythritol; Deoxyuridine; Deoxyadenosine; Betaine; D-Sorbitol; D-Methionine; Phospholipid; Deoxycytidine; Choline sulfate; Cyclomaltodextrin; alpha,alpha-Trehalose; Orthophosphoric monoester; Hydroxyproline; Inositol 1-phosphate; 4-Trimethylammoniobutanoate; 4-Amino-5-hydroxymethyl-2-methylpyrimidine; Sodium cation; Cyanate; D-Allose; Phthalate; Xylobiose; Bacitracin; Chitobiose; Nopaline; D-Rhamnose; Xanthosine; Lipoprotein; Maltotriose; Maltodextrin; Oleandomycin; Isomaltotriose; Digalacturonate; 2-Aminoethylphosphonate; Galactose oligosaccharide; Methyl beta-D-galactoside; (E)-4-(Trimethylammonio)but-2-enoate; Octopine; Ciprofloxacin; Melibiose; Deoxyinosine; Vitamin B12; Fe(III)hydroxamate; Fe(III)dicitrate; Fe-enterobactin; Molybdate; Norfloxacin; Capsular polysaccharide; Lipo-oligosaccharide; Teichoic acid; Hemine; Sparfloxacin; Moxifloxacin; Polymyxin B; Colistin sulfate; Fe2+; Fe3+; Alkanesulfonate; Coelichelin; AI-2; Mannopine; Nickel(2+); N-Formyl-4-amino-5-aminomethyl-2-methylpyrimidine; alpha-1,5-L-Arabinobiose; alpha-1,5-L-Arabinotriose; alpha-1,5-L-Arabinotetraose; Aldotetraouronic acid; Tungstate; D-Galactofuranose; S-Methyl-L-cysteine; Maltotetraose
